Protein lipoylation via endogenous pathway in Paraburkholderia lacunae

Class: Protein modification. Proteins placed by automatic annotation (unreviewed entries).

Sub-pathway: protein N(6)-(lipoyl)lysine from octanoyl-[acyl-carrier-protein]
Step 1 of 2: lipoyl(octanoyl) transferase (EC 2.3.1.181). Genes: lipB (DLM46_04095, A0A370NF13)
  octanoyl-[ACP] + L-lysyl-[protein] = N(6)-octanoyl-L-lysyl-[protein] + holo-[ACP] + H(+) [RHEA:17665]
Step 2 of 2: lipoyl synthase (EC 2.8.1.8). Genes: lipA (DLM46_09860, A0A370NC49), lipA (DLM46_04100, A0A370NEW7)
  [[Fe-S] cluster scaffold protein carrying a second [4Fe-4S](2+) cluster] + N(6)-octanoyl-L-lysyl-[protein] + 2 oxidized [2Fe-2S]-[ferredoxin] + 2 S-adenosyl-L-methionine + 4 H(+) = [[Fe-S] cluster scaffold protein] + N(6)-[(R)-dihydrolipoyl]-L-lysyl-[protein] + 4 Fe(3+) + 2 hydrogen sulfide + 2 5'-deoxyadenosine + 2 L-methionine + 2 reduced [2Fe-2S]-[ferredoxin] [RHEA:16585]
